IMP biosynthesis via salvage pathway in Actinoplanes digitatis

Class: Purine metabolism. Proteins placed by automatic annotation (unreviewed entries).

Sub-pathway: IMP from hypoxanthine
Step 1 of 1: hypoxanthine phosphoribosyltransferase (EC 2.4.2.8). Genes: BJ971_002858 (A0A7W7HWX9)
  IMP + diphosphate = hypoxanthine + 5-phospho-alpha-D-ribose 1-diphosphate [RHEA:17973]
  GMP + diphosphate = guanine + 5-phospho-alpha-D-ribose 1-diphosphate [RHEA:25424]
Step 1 of 1: hypoxanthine phosphoribosyltransferase (EC 2.4.2.8). Genes: BJ971_000021 (A0A7W7HRH9)
  GMP + diphosphate = guanine + 5-phospho-alpha-D-ribose 1-diphosphate [RHEA:25424]
  IMP + diphosphate = hypoxanthine + 5-phospho-alpha-D-ribose 1-diphosphate [RHEA:17973]
